Adenosylcobalamin biosynthesis in Iodobacter fluviatilis

Class: Cofactor biosynthesis. Proteins placed by automatic annotation (unreviewed entries).

Sub-pathway: adenosylcobalamin from cob(II)yrinate a,c-diamide
Step 2 of 7: corrinoid adenosyltransferase (EC 2.5.1.17). Genes: cobO (C1H71_10605, A0A7G3G9V8)
  2 cob(II)yrinate a,c diamide + reduced [electron-transfer flavoprotein] + 2 ATP = 2 adenosylcob(III)yrinate a,c-diamide + 2 triphosphate + oxidized [electron-transfer flavoprotein] + 3 H(+) [RHEA:11528]
  2 cob(II)alamin + reduced [electron-transfer flavoprotein] + 2 ATP = 2 adenosylcob(III)alamin + 2 triphosphate + oxidized [electron-transfer flavoprotein] + 3 H(+) [RHEA:28671]
Step 5 of 7: adenosylcobinamide-phosphate guanylyltransferase (EC 2.7.7.62); adenosylcobinamide kinase (EC 2.7.1.156). Genes: C1H71_10620 (A0A7G3G9C2)
  adenosylcob(III)inamide phosphate + GTP + H(+) = adenosylcob(III)inamide-GDP + diphosphate [RHEA:22712]
  adenosylcob(III)inamide + ATP = adenosylcob(III)inamide phosphate + ADP + H(+) [RHEA:15769]
  adenosylcob(III)inamide + GTP = adenosylcob(III)inamide phosphate + GDP + H(+) [RHEA:15765]
Step 7 of 7: adenosylcobinamide-GDP ribazoletransferase (EC 2.7.8.26). Genes: cobS (C1H71_08705, A0A7G3G983)
  alpha-ribazole + adenosylcob(III)inamide-GDP = adenosylcob(III)alamin + GMP + H(+) [RHEA:16049]
  alpha-ribazole 5'-phosphate + adenosylcob(III)inamide-GDP = adenosylcob(III)alamin 5'-phosphate + GMP + H(+) [RHEA:23560]

Sub-pathway: precorrin-2 from uroporphyrinogen III
Step 1 of 1: uroporphyrinogen-III C-methyltransferase (EC 2.1.1.107); precorrin-2 dehydrogenase (EC 1.3.1.76); sirohydrochlorin ferrochelatase (EC 4.99.1.4). Genes: cobA (C1H71_14420, A0A7G3GAQ2)
  uroporphyrinogen III + 2 S-adenosyl-L-methionine = precorrin-2 + 2 S-adenosyl-L-homocysteine + H(+) [RHEA:32459]
  precorrin-2 + NAD(+) = sirohydrochlorin + NADH + 2 H(+) [RHEA:15613]
  siroheme + 2 H(+) = sirohydrochlorin + Fe(2+) [RHEA:24360]

Not placed at a step:
Member: threonine-phosphate decarboxylase (EC 4.1.1.81). Genes: C1H71_10610 (A0A7G3GB36)
  O-phospho-L-threonine + H(+) = (R)-1-aminopropan-2-yl phosphate + CO2 [RHEA:11492]
Other members. Genes: cobD (C1H71_10615, A0A7G3G9P2), cobD (C1H71_11365, A0A7G3GA76), cobQ (C1H71_10580, A0A7G3GFR5)
